(R)-pantothenate biosynthesis in Pseudomonas cremoricolorata

Class: Cofactor biosynthesis. Proteins placed by automatic annotation (unreviewed entries).

Sub-pathway: (R)-pantoate from 3-methyl-2-oxobutanoate
Step 1 of 2: 3-methyl-2-oxobutanoate hydroxymethyltransferase (EC 2.1.2.11). Genes: panB (LK03_02530, A0A089WM25)
  (6R)-5,10-methylene-5,6,7,8-tetrahydrofolate + 3-methyl-2-oxobutanoate + H2O = 2-dehydropantoate + (6S)-5,6,7,8-tetrahydrofolate [RHEA:11824]
Step 2 of 2: 2-dehydropantoate 2-reductase (EC 1.1.1.169). Genes: LK03_13625 (A0A089WNX1), LK03_06015 (A0A089WQT4), LK03_10165 (A0A089WR56)
  (R)-pantoate + NADP(+) = 2-dehydropantoate + NADPH + H(+) [RHEA:16233]

Sub-pathway: (R)-pantothenate from (R)-pantoate and beta-alanine
Step 1 of 1: pantoate--beta-alanine ligase (AMP-forming) (EC 6.3.2.1). Genes: panC (LK03_02535, A0A089WFZ6)
  (R)-pantoate + beta-alanine + ATP = (R)-pantothenate + AMP + diphosphate + H(+) [RHEA:10912]
